Organism: Cellulomonas persica. Proteins placed by automatic annotation (unreviewed entries).

Member: molybdopterin molybdotransferase (EC 2.10.1.1). Genes: CPE01_25120 (A0A510UW36), CPE01_28550 (A0A510UWQ1)
  adenylyl-molybdopterin + molybdate = Mo-molybdopterin + AMP + H(+) [RHEA:35047]
Member: GTP 3',8-cyclase (EC 4.1.99.22). Genes: moaA (CPE01_25080, A0A510V118)
  GTP + AH2 + S-adenosyl-L-methionine = (8S)-3',8-cyclo-7,8-dihydroguanosine 5'-triphosphate + 5'-deoxyadenosine + L-methionine + A + H(+) [RHEA:49576]
Member: cyclic pyranopterin monophosphate synthase (EC 4.6.1.17). Genes: moaC (CPE01_25110, A0A510UVW7)
  (8S)-3',8-cyclo-7,8-dihydroguanosine 5'-triphosphate = cyclic pyranopterin phosphate + diphosphate [RHEA:49580]

Pathway: molybdopterin biosynthesis (cofactor biosynthesis) in Cellulomonas persica.
